Acetyl-CoA biosynthesis in Monilinia fructicola

Class: Metabolic intermediate biosynthesis. Proteins placed by automatic annotation (unreviewed entries).

Sub-pathway: acetyl-CoA from acetate
Step 1 of 2: acetate kinase (EC 2.7.2.1). Genes: EYC84_010137 (A0A5M9JCQ9)
  acetate + ATP = acetyl phosphate + ADP [RHEA:11352]
